# RNA processing > pre-mRNA splicing > U6-associated LSm accessory ribonucleoprotein complex > component LSm4

Organism: Ananas comosus
Source: MapMan bin assignment (PLAZA 5.0)

Genes assigned to this bin (1):
- Aco001862

Identifier: 16.2.3.4
Parent bin: RNA processing > pre-mRNA splicing > U6-associated LSm accessory ribonucleoprotein complex
